Glycerophospholipid metabolism in Bacteroides thetaiotaomicron ERR2221264
Subsystem of AGORA2 Bacteroides thetaiotaomicron ERR2221264, a genome-scale metabolic model of Bacteroides thetaiotaomicron ERR2221264, version 2.01. It holds 111 reactions and 18 genes.

- 1-acyl-sn-glycerol 3-phosphate(2-) + Dodecanoyl-ACP (n-C12:0ACP) -> acyl carrier protein + 1,2-didodecanoyl-sn-glycerol 3-phosphate in the cytosol. 1-tetradecanoyl-sn-glycerol 3-phosphate O-acyltransferase (n-C12:0) (EC 2.3.1.51), encoded by ERR2221264.contigs.RAST.CDS.3007.
- 2-methylbutanoyl-CoA(4-) + acyl carrier protein <-> 2-methylbutanoyl-ACP,2-methylbutyryl-ACP + CoA in the cytosol. 2-methylbutanoyl-CoA[acyl-carrier-protein] transferase (EC 2.3.1.180), encoded by ERR2221264.contigs.RAST.CDS.680.
- 14-methyl-hexa-decanoyl-ACP + CoA <-> acyl carrier protein + fa12coa,Anteiso-C17:0 CoA Anteisoheptadecanoyl-CoA in the cytosol. 14-methyl-hexa-decanoyl-ACP[acyl-carrier-protein] transferase (EC 2.3.1.180), encoded by ERR2221264.contigs.RAST.CDS.680.
- 12-methyl-tetra-decanoyl-ACP + CoA <-> acyl carrier protein + fa4coa,Anteiso-C15:0 CoA Anteisopentadecanoyl-CoA in the cytosol. 12-methyl-tetra-decanoyl-ACP[acyl-carrier-protein] transferase (EC 2.3.1.180), encoded by ERR2221264.contigs.RAST.CDS.680.
- acyl carrier protein + isobutyryl-CoA(4-) <-> 2-methylpropionyl-ACP,isobutyryl-ACP + CoA in the cytosol. 2-methylpropionyl-CoA[acyl-carrier-protein] transferase (EC 2.3.1.180), encoded by ERR2221264.contigs.RAST.CDS.680.
- 14-methyl-pentadecanoyl-ACP + CoA <-> acyl carrier protein + fa6coa,Iso-C16:0 CoA Isohexadecanoyl-CoA in the cytosol. 14-methyl-pentadecanoyl-ACP[acyl-carrier-protein] transferase (EC 2.3.1.180), encoded by ERR2221264.contigs.RAST.CDS.680.
- 15-methyl-hexa-decanoyl-ACP + CoA <-> acyl carrier protein + fa11coa, Iso-C17:0 CoA Isoheptadecanoyl-CoA in the cytosol. 15-methyl-hexa-decanoyl-ACP[acyl-carrier-protein] transferase (EC 2.3.1.180), encoded by ERR2221264.contigs.RAST.CDS.680.
- 13-methyl-tetra-decanoyl-ACP + CoA <-> acyl carrier protein + fa3coa,Iso-C15:0 CoA Isopentadecanoyl-CoA in the cytosol. 13-methyl-tetra-decanoyl-ACP[acyl-carrier-protein] transferase (EC 2.3.1.180), encoded by ERR2221264.contigs.RAST.CDS.680.
- 12-methyl-tridecanoyl-ACP + CoA <-> acyl carrier protein + fa1coa,Iso-C14:0 CoA Isotetradecanoyl-CoA in the cytosol. 12-methyl-tridecanoyl-ACP[acyl-carrier-protein] transferase (EC 2.3.1.180), encoded by ERR2221264.contigs.RAST.CDS.680.
- acyl carrier protein + Isovaleryl-CoA <-> 3-methylbutanoyl-ACP,isovaleryl-ACP + CoA in the cytosol. 3-methylbutanoyl-CoA[acyl-carrier-protein] transferase (EC 2.3.1.180), encoded by ERR2221264.contigs.RAST.CDS.680.
- CoA + Palmitoyl-ACP (n-C16:0ACP) <-> acyl carrier protein + Palmitoyl-CoA (n-C16:0CoA) in the cytosol. hexadecanoyl-ACP[acyl-carrier-protein] transferase (EC 2.3.1.180), encoded by ERR2221264.contigs.RAST.CDS.680.
- CoA + Octadecanoyl-ACP (n-C18:0ACP) <-> acyl carrier protein + Stearoyl-CoA (n-C18:0CoA) in the cytosol. stearyl-ACP[acyl-carrier-protein] transferase (EC 2.3.1.180), encoded by ERR2221264.contigs.RAST.CDS.680.
- CoA + Myristoyl-ACP (n-C14:0ACP) <-> acyl carrier protein + Tetradecanoyl-CoA (n-C14:0CoA) in the cytosol. tetradecanoyl-ACP[acyl-carrier-protein] transferase (EC 2.3.1.180), encoded by ERR2221264.contigs.RAST.CDS.680.
- 1-tetradecanoyl-sn-glycerol 3-phosphate + Tetradecanoyl-CoA (n-C14:0CoA) -> CoA + 1,2-ditetradecanoyl-sn-glycerol 3-phosphate in the cytosol. myristoyl-1-acylglycerol-3-phosphate O-acyltransferase (EC 2.3.1.51), encoded by ERR2221264.contigs.RAST.CDS.3007.
- CTP + H+ + 1,2-ditetradecanoyl-sn-glycerol 3-phosphate -> CDP-1,2-ditetradecanoylglycerol + Diphosphate in the cytosol. CDP-diacylglycerol synthetase (n-C14:0) (EC 2.7.7.41), encoded by ERR2221264.contigs.RAST.CDS.3996.
- CDP-1,2-ditetradecanoylglycerol + Glycerol 3-phosphate -> CMP + H+ + Phosphatidylglycerophosphate (ditetradecanoyl, n-C14:0) in the cytosol. Phosphatidylglycerol synthase (n-C14:0) (EC 2.7.8.5), encoded by ERR2221264.contigs.RAST.CDS.4789.
- H2O + Phosphatidylglycerophosphate (ditetradecanoyl, n-C14:0) -> Phosphatidylglycerol (ditetradecanoyl, n-C14:0) + phosphate in the cytosol. phosphatidylglycerol phosphate phosphatase (n-C14:0) (EC 3.1.3.27), encoded by ERR2221264.contigs.RAST.CDS.4787.
- 2 Phosphatidylglycerol (ditetradecanoyl, n-C14:0) <-> cardiolipin (tetratetradecanoyl, n-C14:0) + Glycerol in the cytosol. myristoyl-cardiolipin synthase (EC 2.7.8.-), encoded by ERR2221264.contigs.RAST.CDS.4024 or ERR2221264.contigs.RAST.CDS.1612.
- 2 Phosphatidylglycerol (dihexadecanoyl, n-C16:0) <-> cardiolipin (tetrahexadecanoyl, n-C16:0) + Glycerol in the cytosol. palmitoyl-cardiolipin synthase (EC 2.7.8.-), encoded by ERR2221264.contigs.RAST.CDS.1612 or ERR2221264.contigs.RAST.CDS.4024.
- 2 Phosphatidylglycerol (dioctadecanoyl, n-C18:0) <-> cardiolipin (tetraoctadecanoyl, n-C18:0) + Glycerol in the cytosol. stearoyl-cardiolipin synthase (EC 2.7.8.-), encoded by ERR2221264.contigs.RAST.CDS.1612 or ERR2221264.contigs.RAST.CDS.4024.
- 2 Phosphatidylglycerol (12-methyl-tetradecanoyl, anteiso-C15) <-> cardiolipin (12-methyl-tetradecanoyl, anteiso-C15) + Glycerol in the cytosol. anteisopentadecanoyl-cardiolipin synthase (EC 2.7.8.-), encoded by ERR2221264.contigs.RAST.CDS.1612 or ERR2221264.contigs.RAST.CDS.4024.
- 2 Phosphatidylglycerol (14-methyl-hexadecanoyl, anteiso-C17) <-> cardiolipin (14-methyl-hexadecanoyl, anteiso-C17) + Glycerol in the cytosol. anteisoheptadecanoyl-cardiolipin synthase (EC 2.7.8.-), encoded by ERR2221264.contigs.RAST.CDS.1612 or ERR2221264.contigs.RAST.CDS.4024.
- 2 Phosphatidylglycerol (12-methyltridecanoyl, iso-C14) <-> cardiolipin (12-methyl-tridecanoyl, iso-C14) + Glycerol in the cytosol. isotetradecanoyl-cardiolipin synthase (EC 2.7.8.-), encoded by ERR2221264.contigs.RAST.CDS.4024 or ERR2221264.contigs.RAST.CDS.1612.
- 2 Phosphatidylglycerol (13-methyltetradecanoyl, iso-C15) <-> cardiolipin (13-methyl-tetradecanoyl, iso-C15) + Glycerol in the cytosol. isopentadecanoyl-cardiolipin synthase (EC 2.7.8.-), encoded by ERR2221264.contigs.RAST.CDS.1612 or ERR2221264.contigs.RAST.CDS.4024.
- 2 Phosphatidylglycerol (14-methylpentadecanoyl, iso-C16) <-> cardiolipin (14-methyl-pentadecanoyl, iso-C16) + Glycerol in the cytosol. isohexadecanoyl-cardiolipin synthase (EC 2.7.8.-), encoded by ERR2221264.contigs.RAST.CDS.4024 or ERR2221264.contigs.RAST.CDS.1612.
- 2 Phosphatidylglycerol (15-methyl-hexadecanoyl, iso-C17) <-> cardiolipin (15-methyl-hexadecanoyl, iso-C17) + Glycerol in the cytosol. isoheptadecanoyl-cardiolipin synthase (EC 2.7.8.-), encoded by ERR2221264.contigs.RAST.CDS.4024 or ERR2221264.contigs.RAST.CDS.1612.
- ATP + Glycerol -> ADP + Glycerol 3-phosphate + H+ in the cytosol. Glycerol Kinase (EC 2.7.1.30), no gene assigned.
- fa12coa,Anteiso-C17:0 CoA Anteisoheptadecanoyl-CoA + Glycerol 3-phosphate -> 1-anteisoheptadecanoyl-sn-glycerol 3-phosphate (14-methyl-hexadecanoyl, anteiso-C17) + CoA in the cytosol. anteisoheptadecanoyl-glycerol-3-phosphate O-acyltransferase (EC 2.3.1.15), no gene assigned.
- 1-anteisoheptadecanoyl-sn-glycerol 3-phosphate (14-methyl-hexadecanoyl, anteiso-C17) + fa12coa,Anteiso-C17:0 CoA Anteisoheptadecanoyl-CoA -> CoA + 1,2-dianteisoheptadecanoyl-sn-glycerol 3-phosphate (14-methyl-hexadecanoyl, anteiso-C17) in the cytosol. anteisoheptadecanoyl-1-acylglycerol-3-phosphate O-acyltransferase (EC 2.3.1.51), encoded by ERR2221264.contigs.RAST.CDS.3007.
- CTP + H+ + 1,2-dianteisoheptadecanoyl-sn-glycerol 3-phosphate (14-methyl-hexadecanoyl, anteiso-C17) -> CDP-1,2-dianteisoheptadecanoylglycerol (14-methyl-hexadecanoyl, anteiso-C17) + Diphosphate in the cytosol. anteisoheptadecanoyl-phosphatidate cytidylyltransferase (EC 2.7.7.41), encoded by ERR2221264.contigs.RAST.CDS.3996.
- CDP-1,2-dianteisoheptadecanoylglycerol (14-methyl-hexadecanoyl, anteiso-C17) + Glycerol 3-phosphate -> CMP + H+ + Phosphatidylglycerophosphate (14-methyl-hexadecanoyl, anteiso-C17) in the cytosol. anteisoheptadecanoyl-CDPdiacylglycerolsn-glycerol-3-phosphate 3-phosphatidyltransferase (EC 2.7.8.5), encoded by ERR2221264.contigs.RAST.CDS.4789.
- H2O + Phosphatidylglycerophosphate (14-methyl-hexadecanoyl, anteiso-C17) -> Phosphatidylglycerol (14-methyl-hexadecanoyl, anteiso-C17) + phosphate in the cytosol. anteisoheptadecanoyl-Phosphatidylglycerophosphate phosphohydrolase (EC 3.1.3.27), encoded by ERR2221264.contigs.RAST.CDS.4787.
- CDP-1,2-dianteisoheptadecanoylglycerol (14-methyl-hexadecanoyl, anteiso-C17) + L-serine -> CMP + H+ + Phosphatidylserine (14-methyl-hexadecanoyl, anteiso-C17) in the cytosol. anteisoheptadecanoyl-CDPdiacylglycerol-serine O-phosphatidyltransferase (EC 2.7.8.8), encoded by ERR2221264.contigs.RAST.CDS.4482.
- H+ + Phosphatidylserine (14-methyl-hexadecanoyl, anteiso-C17) -> CO2 + Phosphatidylethanolamine (14-methyl-hexadecanoyl, anteiso-C17) in the cytosol. anteisoheptadecanoyl-phosphatidylserine decarboxylase (EC 4.1.1.65), encoded by ERR2221264.contigs.RAST.CDS.4483.
- Glycerol 3-phosphate + fa11coa, Iso-C17:0 CoA Isoheptadecanoyl-CoA -> 1-isoheptadecanoyl-sn-glycerol 3-phosphate (15-methyl-hexadecanoyl, iso-C17) + CoA in the cytosol. isoheptadecanoyl-glycerol-3-phosphate O-acyltransferase (EC 2.3.1.15), no gene assigned.
- 1-isoheptadecanoyl-sn-glycerol 3-phosphate (15-methyl-hexadecanoyl, iso-C17) + fa11coa, Iso-C17:0 CoA Isoheptadecanoyl-CoA -> CoA + 1,2-diisoheptadecanoyl-sn-glycerol 3-phosphate (15-methyl-hexadecanoyl, iso-C17) in the cytosol. isoheptadecanoyl-1-acylglycerol-3-phosphate O-acyltransferase (EC 2.3.1.51), encoded by ERR2221264.contigs.RAST.CDS.3007.
- CTP + H+ + 1,2-diisoheptadecanoyl-sn-glycerol 3-phosphate (15-methyl-hexadecanoyl, iso-C17) -> CDP-1,2-diisoheptadecanoylglycerol (15-methyl-hexadecanoyl, iso-C17) + Diphosphate in the cytosol. isoheptadecanoyl-phosphatidate cytidylyltransferase (EC 2.7.7.41), encoded by ERR2221264.contigs.RAST.CDS.3996.
- CDP-1,2-diisoheptadecanoylglycerol (15-methyl-hexadecanoyl, iso-C17) + Glycerol 3-phosphate -> CMP + H+ + Phosphatidylglycerophosphate (15-methyl-hexadecanoyl, iso-C17) in the cytosol. isoheptadecanoyl-CDPdiacylglycerolsn-glycerol-3-phosphate 3-phosphatidyltransferase (EC 2.7.8.5), encoded by ERR2221264.contigs.RAST.CDS.4789.
- H2O + Phosphatidylglycerophosphate (15-methyl-hexadecanoyl, iso-C17) -> Phosphatidylglycerol (15-methyl-hexadecanoyl, iso-C17) + phosphate in the cytosol. isoheptadecanoyl-Phosphatidylglycerophosphate phosphohydrolase (EC 3.1.3.27), encoded by ERR2221264.contigs.RAST.CDS.4787.
- CDP-1,2-diisoheptadecanoylglycerol (15-methyl-hexadecanoyl, iso-C17) + L-serine -> CMP + H+ + Phosphatidylserine (15-methyl-hexadecanoyl, iso-C17) in the cytosol. isoheptadecanoyl-CDPdiacylglycerol-serine O-phosphatidyltransferase (EC 2.7.8.8), encoded by ERR2221264.contigs.RAST.CDS.4482.
- H+ + Phosphatidylserine (15-methyl-hexadecanoyl, iso-C17) -> CO2 + Phosphatidylethanolamine (15-methyl-hexadecanoyl, iso-C17) in the cytosol. isoheptadecanoyl-phosphatidylserine decarboxylase (EC 4.1.1.65), encoded by ERR2221264.contigs.RAST.CDS.4483.
- Glycerol 3-phosphate + NAD+ <-> Dihydroxyacetone phosphate + H+ + NADH in the cytosol. Glycerol-3-Phosphate Dehydrogenase (NAD) (EC 1.1.1.94), encoded by ERR2221264.contigs.RAST.CDS.5028.
- Dihydroxyacetone phosphate + H2O -> glycerone + phosphate in the cytosol. Alkaline Phosphatase (EC 3.1.3.1), encoded by ERR2221264.contigs.RAST.CDS.1339 or ERR2221264.contigs.RAST.CDS.4235.
- Glycerol 3-phosphate + NADP+ -> Dihydroxyacetone phosphate + H+ + NADPH in the cytosol. glycerol-3-phosphate dehydrogenase (NADP) (EC 1.1.1.94), encoded by ERR2221264.contigs.RAST.CDS.5028.
- CDP-1,2-didodecanoylglycerol + Glycerol 3-phosphate -> CMP + H+ + Phosphatidylglycerophosphate (didodecanoyl, n-C12:0) in the cytosol. Phosphatidylglycerol synthase (n-C12:0) (EC 2.7.8.5), encoded by ERR2221264.contigs.RAST.CDS.4789.
- H2O + Phosphatidylglycerophosphate (didodecanoyl, n-C12:0) -> Phosphatidylglycerol (didodecanoyl, n-C12:0) + phosphate in the cytosol. phosphatidylglycerol phosphate phosphatase (n-C14:0) (EC 3.1.3.27), encoded by ERR2221264.contigs.RAST.CDS.4787.
- CDP-1,2-ditetradec-7-enoylglycerol + Glycerol 3-phosphate -> CMP + H+ + Phosphatidylglycerophosphate (ditetradec-7-enoyl, n-C14:1) in the cytosol. Phosphatidylglycerol synthase (n-C14:1) (EC 2.7.8.5), encoded by ERR2221264.contigs.RAST.CDS.4789.
- H2O + Phosphatidylglycerophosphate (ditetradec-7-enoyl, n-C14:1) -> Phosphatidylglycerol (ditetradec-7-enoyl, n-C14:1) + phosphate in the cytosol. phosphatidylglycerol phosphate phosphatase (n-C14:1) (EC 3.1.3.27), encoded by ERR2221264.contigs.RAST.CDS.4787.
- CDP-1,2-dihexadecanoylglycerol + Glycerol 3-phosphate -> CMP + H+ + Phosphatidylglycerophosphate (dihexadecanoyl, n-C16:0) in the cytosol. Phosphatidylglycerol synthase (n-C16:0) (EC 2.7.8.5), encoded by ERR2221264.contigs.RAST.CDS.4789.
- H2O + Phosphatidylglycerophosphate (dihexadecanoyl, n-C16:0) -> Phosphatidylglycerol (dihexadecanoyl, n-C16:0) + phosphate in the cytosol. phosphatidylglycerol phosphate phosphatase (n-C16:0) (EC 3.1.3.27), encoded by ERR2221264.contigs.RAST.CDS.4787.
- CDP-1,2-dihexadec-9-enoylglycerol + Glycerol 3-phosphate -> CMP + H+ + Phosphatidylglycerophosphate (dihexadec-9-enoyl, n-C16:1) in the cytosol. Phosphatidylglycerol synthase (n-C16:1) (EC 2.7.8.5), encoded by ERR2221264.contigs.RAST.CDS.4789.
- H2O + Phosphatidylglycerophosphate (dihexadec-9-enoyl, n-C16:1) -> Phosphatidylglycerol (dihexadec-9-enoyl, n-C16:1) + phosphate in the cytosol. phosphatidylglycerol phosphate phosphatase (n-C16:1) (EC 3.1.3.27), encoded by ERR2221264.contigs.RAST.CDS.4787.
- CDP-1,2-dioctadecanoylglycerol + Glycerol 3-phosphate -> CMP + H+ + Phosphatidylglycerophosphate (dioctadecanoyl, n-C18:0) in the cytosol. Phosphatidylglycerol synthase (n-C18:0) (EC 2.7.8.5), encoded by ERR2221264.contigs.RAST.CDS.4789.
- H2O + Phosphatidylglycerophosphate (dioctadecanoyl, n-C18:0) -> Phosphatidylglycerol (dioctadecanoyl, n-C18:0) + phosphate in the cytosol. phosphatidylglycerol phosphate phosphatase (n-C18:0) (EC 3.1.3.27), encoded by ERR2221264.contigs.RAST.CDS.4787.
- CDP-1,2-dioctadec-11-enoylglycerol + Glycerol 3-phosphate -> CMP + H+ + Phosphatidylglycerophosphate (dioctadec-11-enoyl, n-C18:1) in the cytosol. Phosphatidylglycerol synthase (n-C18:1) (EC 2.7.8.5), encoded by ERR2221264.contigs.RAST.CDS.4789.
- H2O + Phosphatidylglycerophosphate (dioctadec-11-enoyl, n-C18:1) -> Phosphatidylglycerol (dioctadec-11-enoyl, n-C18:1) + phosphate in the cytosol. phosphatidylglycerol phosphate phosphatase (n-C18:1) (EC 3.1.3.27), encoded by ERR2221264.contigs.RAST.CDS.4787.
- CDP-1,2-dianteisopentadecanoylglycerol (12-methyl-tetradecanoyl, anteiso-C15) + Glycerol 3-phosphate -> CMP + H+ + Phosphatidylglycerophosphate (12-methyl-tetradecanoyl, anteiso-C15) in the cytosol. anteisopentadecanoyl-CDPdiacylglycerolsn-glycerol-3-phosphate 3-phosphatidyltransferase (EC 2.7.8.5), encoded by ERR2221264.contigs.RAST.CDS.4789.
- H2O + Phosphatidylglycerophosphate (12-methyl-tetradecanoyl, anteiso-C15) -> Phosphatidylglycerol (12-methyl-tetradecanoyl, anteiso-C15) + phosphate in the cytosol. anteisopentadecanoyl-Phosphatidylglycerophosphate phosphohydrolase (EC 3.1.3.27), encoded by ERR2221264.contigs.RAST.CDS.4787.
- CDP-1,2-diisotetradecanoylglycerol (12-methyl-tridecanoyl, iso-C14) + Glycerol 3-phosphate -> CMP + H+ + Phosphatidylglycerophosphate (12-methyltridecanoyl, iso-C14) in the cytosol. isotetradecanoyl-CDPdiacylglycerolsn-glycerol-3-phosphate 3-phosphatidyltransferase (EC 2.7.8.5), encoded by ERR2221264.contigs.RAST.CDS.4789.
- H2O + Phosphatidylglycerophosphate (12-methyltridecanoyl, iso-C14) -> Phosphatidylglycerol (12-methyltridecanoyl, iso-C14) + phosphate in the cytosol. isotetradecanoyl-Phosphatidylglycerophosphate phosphohydrolase (EC 3.1.3.27), encoded by ERR2221264.contigs.RAST.CDS.4787.
- CDP-1,2-diisopentadecanoylglycerol (13-methyl-tetradecanoyl, iso-C15) + Glycerol 3-phosphate -> CMP + H+ + Phosphatidylglycerophosphate (13-methyltetradecanoyl, iso-C15) in the cytosol. isopentadecanoyl-CDPdiacylglycerolsn-glycerol-3-phosphate 3-phosphatidyltransferase (EC 2.7.8.5), encoded by ERR2221264.contigs.RAST.CDS.4789.
- H2O + Phosphatidylglycerophosphate (13-methyltetradecanoyl, iso-C15) -> Phosphatidylglycerol (13-methyltetradecanoyl, iso-C15) + phosphate in the cytosol. isopentadecanoyl-Phosphatidylglycerophosphate phosphohydrolase (EC 3.1.3.27), encoded by ERR2221264.contigs.RAST.CDS.4787.
- CDP-1,2-diisohexadecanoylglycerol (14-methyl-pentadecanoyl, iso-C16) + Glycerol 3-phosphate -> CMP + H+ + Phosphatidylglycerophosphate (14-methylpentadecanoyl, iso-C16) in the cytosol. isohexadecanoyl-CDPdiacylglycerolsn-glycerol-3-phosphate 3-phosphatidyltransferase (EC 2.7.8.5), encoded by ERR2221264.contigs.RAST.CDS.4789.
- H2O + Phosphatidylglycerophosphate (14-methylpentadecanoyl, iso-C16) -> Phosphatidylglycerol (14-methylpentadecanoyl, iso-C16) + phosphate in the cytosol. isohexadecanoyl-Phosphatidylglycerophosphate phosphohydrolase (EC 3.1.3.27), encoded by ERR2221264.contigs.RAST.CDS.4787.
- CDP-1,2-ditetradecanoylglycerol + L-serine -> CMP + H+ + phosphatidylserine (ditetradecanoyl, n-C14:0) in the cytosol. Phosphatidylserine syntase (n-C14:0) (EC 2.7.8.8), encoded by ERR2221264.contigs.RAST.CDS.4482.
- H+ + phosphatidylserine (ditetradecanoyl, n-C14:0) -> CO2 + phosphatidylethanolamine (ditetradecanoyl, n-C14:0) in the cytosol. Phosphatidylserine decarboxylase (n-C14:0) (EC 4.1.1.65), encoded by ERR2221264.contigs.RAST.CDS.4483.
- 1-octadecanoyl-sn-glycerol 3-phosphate + Stearoyl-CoA (n-C18:0CoA) -> CoA + 1,2-dioctadecanoyl-sn-glycerol 3-phosphate in the cytosol. stearoyl-1-acylglycerol-3-phosphate O-acyltransferase (EC 2.3.1.51), encoded by ERR2221264.contigs.RAST.CDS.3007.
- CTP + H+ + 1,2-dioctadecanoyl-sn-glycerol 3-phosphate -> CDP-1,2-dioctadecanoylglycerol + Diphosphate in the cytosol. CDP-diacylglycerol synthetase (n-C18:0) (EC 2.7.7.41), encoded by ERR2221264.contigs.RAST.CDS.3996.
- CDP-1,2-dioctadecanoylglycerol + L-serine -> CMP + H+ + phosphatidylserine (dioctadecanoyl, n-C18:0) in the cytosol. Phosphatidylserine syntase (n-C18:0) (EC 2.7.8.8), encoded by ERR2221264.contigs.RAST.CDS.4482.
- H+ + phosphatidylserine (dioctadecanoyl, n-C18:0) -> CO2 + phosphatidylethanolamine (dioctadecanoyl, n-C18:0) in the cytosol. Phosphatidylserine decarboxylase (n-C18:0) (EC 4.1.1.65), encoded by ERR2221264.contigs.RAST.CDS.4483.
- 1-hexadecanoyl-sn-glycerol 3-phosphate + Palmitoyl-CoA (n-C16:0CoA) -> CoA + 1,2-dihexadecanoyl-sn-glycerol 3-phosphate in the cytosol. palmitoyl-1-acylglycerol-3-phosphate O-acyltransferase (EC 2.3.1.51), encoded by ERR2221264.contigs.RAST.CDS.3007.
- CTP + H+ + 1,2-dihexadecanoyl-sn-glycerol 3-phosphate -> CDP-1,2-dihexadecanoylglycerol + Diphosphate in the cytosol. CDP-diacylglycerol synthetase (n-C16:0) (EC 2.7.7.41), encoded by ERR2221264.contigs.RAST.CDS.3996.
- CDP-1,2-dihexadecanoylglycerol + L-serine -> CMP + H+ + phosphatidylserine (dihexadecanoyl, n-C16:0) in the cytosol. Phosphatidylserine syntase (n-C16:0) (EC 2.7.8.8), encoded by ERR2221264.contigs.RAST.CDS.4482.
- H+ + phosphatidylserine (dihexadecanoyl, n-C16:0) -> CO2 + phosphatidylethanolamine (dihexadecanoyl, n-C16:0) in the cytosol. Phosphatidylserine decarboxylase (n-C16:0) (EC 4.1.1.65), encoded by ERR2221264.contigs.RAST.CDS.4483.
- 1-isotetradecanoyl-sn-glycerol 3-phosphate (12-methyl-tridecanoyl, iso-C14) + fa1coa,Iso-C14:0 CoA Isotetradecanoyl-CoA -> CoA + H+ + 1,2-diisotetradecanoyl-sn-glycerol 3-phosphate (12-methyl-tridecanoyl, iso-C14) in the cytosol. isotetradecanoyl-1-acylglycerol-3-phosphate O-acyltransferase (EC 2.3.1.51), encoded by ERR2221264.contigs.RAST.CDS.3007.
- CTP + H+ + 1,2-diisotetradecanoyl-sn-glycerol 3-phosphate (12-methyl-tridecanoyl, iso-C14) -> CDP-1,2-diisotetradecanoylglycerol (12-methyl-tridecanoyl, iso-C14) + Diphosphate in the cytosol. isotetradecanoyl-phosphatidate cytidylyltransferase (EC 2.7.7.41), encoded by ERR2221264.contigs.RAST.CDS.3996.
- CDP-1,2-diisotetradecanoylglycerol (12-methyl-tridecanoyl, iso-C14) + L-serine -> CMP + H+ + Phosphatidylserine (12-methyl-tridecanoyl, iso-C14) in the cytosol. isotetradecanoyl-CDPdiacylglycerol-serine O-phosphatidyltransferase (EC 2.7.8.8), encoded by ERR2221264.contigs.RAST.CDS.4482.
- H+ + Phosphatidylserine (12-methyl-tridecanoyl, iso-C14) -> CO2 + Phosphatidylethanolamine (12-methyl-tridecanoyl, iso-C14) in the cytosol. isotetradecanoyl-phosphatidylserine decarboxylase (EC 4.1.1.65), encoded by ERR2221264.contigs.RAST.CDS.4483.
- 1-isopentadecanoyl-sn-glycerol 3-phosphate (13-methyl-tetradecanoyl, iso-C15) + fa3coa,Iso-C15:0 CoA Isopentadecanoyl-CoA -> CoA + H+ + 1,2-diisopentadecanoyl-sn-glycerol 3-phosphate (13-methyl-tetradecanoyl, iso-C15) in the cytosol. isopentadecanoyl-1-acylglycerol-3-phosphate O-acyltransferase (EC 2.3.1.51), encoded by ERR2221264.contigs.RAST.CDS.3007.
- CTP + H+ + 1,2-diisopentadecanoyl-sn-glycerol 3-phosphate (13-methyl-tetradecanoyl, iso-C15) -> CDP-1,2-diisopentadecanoylglycerol (13-methyl-tetradecanoyl, iso-C15) + Diphosphate in the cytosol. isopentadecanoyl-phosphatidate cytidylyltransferase (EC 2.7.7.41), encoded by ERR2221264.contigs.RAST.CDS.3996.
- CDP-1,2-diisopentadecanoylglycerol (13-methyl-tetradecanoyl, iso-C15) + L-serine -> CMP + H+ + Phosphatidylserine (13-methyl-tetradecanoyl, iso-C15) in the cytosol. isopentadecanoyl-CDPdiacylglycerol-serine O-phosphatidyltransferase (EC 2.7.8.8), encoded by ERR2221264.contigs.RAST.CDS.4482.
- H+ + Phosphatidylserine (13-methyl-tetradecanoyl, iso-C15) -> CO2 + Phosphatidylethanolamine (13-methyl-tetradecanoyl, iso-C15) in the cytosol. isopentadecanoyl-phosphatidylserine decarboxylase (EC 4.1.1.65), encoded by ERR2221264.contigs.RAST.CDS.4483.
- 1-isohexadecanoyl-sn-glycerol 3-phosphate (14-methyl-pentadecanoyl, iso-C16) + fa6coa,Iso-C16:0 CoA Isohexadecanoyl-CoA -> CoA + H+ + 1,2-diisohexadecanoyl-sn-glycerol 3-phosphate (14-methyl-pentadecanoyl, iso-C16) in the cytosol. isohexadecanoyl-1-acylglycerol-3-phosphate O-acyltransferase (EC 2.3.1.51), encoded by ERR2221264.contigs.RAST.CDS.3007.
- CTP + H+ + 1,2-diisohexadecanoyl-sn-glycerol 3-phosphate (14-methyl-pentadecanoyl, iso-C16) -> CDP-1,2-diisohexadecanoylglycerol (14-methyl-pentadecanoyl, iso-C16) + Diphosphate in the cytosol. isohexadecanoyl-phosphatidate cytidylyltransferase (EC 2.7.7.41), encoded by ERR2221264.contigs.RAST.CDS.3996.
- CDP-1,2-diisohexadecanoylglycerol (14-methyl-pentadecanoyl, iso-C16) + L-serine -> CMP + H+ + Phosphatidylserine (14-methyl-pentadecanoyl, iso-C16) in the cytosol. isohexadecanoyl-CDPdiacylglycerol-serine O-phosphatidyltransferase (EC 2.7.8.8), encoded by ERR2221264.contigs.RAST.CDS.4482.
- H+ + Phosphatidylserine (14-methyl-pentadecanoyl, iso-C16) -> CO2 + Phosphatidylethanolamine (14-methyl-pentadecanoyl, iso-C16) in the cytosol. isohexadecanoyl-phosphatidylserine decarboxylase (EC 4.1.1.65), encoded by ERR2221264.contigs.RAST.CDS.4483.
- 1-anteisopentadecanoyl-sn-glycerol 3-phosphate (12-methyl-tetradecanoyl, anteiso-C15) + fa4coa,Anteiso-C15:0 CoA Anteisopentadecanoyl-CoA -> CoA + H+ + 1,2-dianteisopentadecanoyl-sn-glycerol 3-phosphate (12-methyl-tetradecanoyl, anteiso-C15) in the cytosol. anteisopentadecanoyl-1-acylglycerol-3-phosphate O-acyltransferase (EC 2.3.1.51), encoded by ERR2221264.contigs.RAST.CDS.3007.
- CTP + H+ + 1,2-dianteisopentadecanoyl-sn-glycerol 3-phosphate (12-methyl-tetradecanoyl, anteiso-C15) -> CDP-1,2-dianteisopentadecanoylglycerol (12-methyl-tetradecanoyl, anteiso-C15) + Diphosphate in the cytosol. anteisopentadecanoyl-phosphatidate cytidylyltransferase (EC 2.7.7.41), encoded by ERR2221264.contigs.RAST.CDS.3996.
- CDP-1,2-dianteisopentadecanoylglycerol (12-methyl-tetradecanoyl, anteiso-C15) + L-serine -> CMP + H+ + Phosphatidylserine (12-methyl-tetradecanoyl, anteiso-C15) in the cytosol. anteisopentadecanoyl-CDPdiacylglycerol-serine O-phosphatidyltransferase (EC 2.7.8.8), encoded by ERR2221264.contigs.RAST.CDS.4482.
- H+ + Phosphatidylserine (12-methyl-tetradecanoyl, anteiso-C15) -> CO2 + Phosphatidylethanolamine (12-methyl-tetradecanoyl, anteiso-C15) in the cytosol. anteisopentadecanoyl-phosphatidylserine decarboxylase (EC 4.1.1.65), encoded by ERR2221264.contigs.RAST.CDS.4483.
- CTP + H+ + 1,2-didodecanoyl-sn-glycerol 3-phosphate -> CDP-1,2-didodecanoylglycerol + Diphosphate in the cytosol. CDP-diacylglycerol synthetase (n-C12:0) (EC 2.7.7.41), encoded by ERR2221264.contigs.RAST.CDS.3996.
- CDP-1,2-didodecanoylglycerol + L-serine -> CMP + H+ + phosphatidylserine (didodecanoyl, n-C12:0) in the cytosol. Phosphatidylserine syntase (n-C12:0) (EC 2.7.8.8), encoded by ERR2221264.contigs.RAST.CDS.4482.
- H+ + phosphatidylserine (didodecanoyl, n-C12:0) -> CO2 + phosphatidylethanolamine (didodecanoyl, n-C12:0) in the cytosol. Phosphatidylserine decarboxylase (n-C12:0) (EC 4.1.1.65), encoded by ERR2221264.contigs.RAST.CDS.4483.
- 1-tetradecanoyl-sn-glycerol 3-phosphate + Myristoyl-ACP (n-C14:0ACP) -> acyl carrier protein + 1,2-ditetradecanoyl-sn-glycerol 3-phosphate in the cytosol. 1-tetradecanoyl-sn-glycerol 3-phosphate O-acyltransferase (n-C14:0) (EC 2.3.1.51), encoded by ERR2221264.contigs.RAST.CDS.3007.
- 1-tetradec-7-enoyl-sn-glycerol 3-phosphate + cis-tetradec-7-enoyl-[acyl-carrier protein] (n-C14:1) -> acyl carrier protein + 1,2-ditetradec-7-enoyl-sn-glycerol 3-phosphate in the cytosol. 1-tetradec-7-enoyl-sn-glycerol 3-phosphate O-acyltransferase (n-C14:1) (EC 2.3.1.51), encoded by ERR2221264.contigs.RAST.CDS.3007.
- CTP + H+ + 1,2-ditetradec-7-enoyl-sn-glycerol 3-phosphate -> CDP-1,2-ditetradec-7-enoylglycerol + Diphosphate in the cytosol. CDP-diacylglycerol synthetase (n-C14:1) (EC 2.7.7.41), encoded by ERR2221264.contigs.RAST.CDS.3996.
- CDP-1,2-ditetradec-7-enoylglycerol + L-serine -> CMP + H+ + phosphatidylserine (ditetradec-7-enoyl, n-C14:1) in the cytosol. Phosphatidylserine syntase (n-C14:1) (EC 2.7.8.8), encoded by ERR2221264.contigs.RAST.CDS.4482.
- H+ + phosphatidylserine (ditetradec-7-enoyl, n-C14:1) -> CO2 + phosphatidylethanolamine (ditetradec-7-enoyl, n-C14:1) in the cytosol. Phosphatidylserine decarboxylase (n-C14:1) (EC 4.1.1.65), encoded by ERR2221264.contigs.RAST.CDS.4483.
- 1-hexadecanoyl-sn-glycerol 3-phosphate + Palmitoyl-ACP (n-C16:0ACP) -> acyl carrier protein + 1,2-dihexadecanoyl-sn-glycerol 3-phosphate in the cytosol. 1-hexadecanoyl-sn-glycerol 3-phosphate O-acyltransferase (n-C16:0) (EC 2.3.1.51), encoded by ERR2221264.contigs.RAST.CDS.3007.
- 1-hexadec-9-enoyl-sn-glycerol 3-phosphate + cis-hexadec-9-enoyl-[acyl-carrier protein] (n-C16:1) -> acyl carrier protein + 1,2-dihexadec-9-enoyl-sn-glycerol 3-phosphate in the cytosol. 1-hexadec-7-enoyl-sn-glycerol 3-phosphate O-acyltransferase (n-C16:1) (EC 2.3.1.51), encoded by ERR2221264.contigs.RAST.CDS.3007.
- CTP + H+ + 1,2-dihexadec-9-enoyl-sn-glycerol 3-phosphate -> CDP-1,2-dihexadec-9-enoylglycerol + Diphosphate in the cytosol. CDP-diacylglycerol synthetase (n-C16:1) (EC 2.7.7.41), encoded by ERR2221264.contigs.RAST.CDS.3996.
- CDP-1,2-dihexadec-9-enoylglycerol + L-serine -> CMP + H+ + phosphatidylserine (dihexadec-9-enoyl, n-C16:1) in the cytosol. Phosphatidylserine syntase (n-C16:1) (EC 2.7.8.8), encoded by ERR2221264.contigs.RAST.CDS.4482.
- H+ + phosphatidylserine (dihexadec-9-enoyl, n-C16:1) -> CO2 + phosphatidylethanolamine (dihexadec-9enoyl, n-C16:1) in the cytosol. Phosphatidylserine decarboxylase (n-C16:1) (EC 4.1.1.65), encoded by ERR2221264.contigs.RAST.CDS.4483.
- 1-octadecanoyl-sn-glycerol 3-phosphate + Octadecanoyl-ACP (n-C18:0ACP) -> acyl carrier protein + 1,2-dioctadecanoyl-sn-glycerol 3-phosphate in the cytosol. 1-octadecanoyl-sn-glycerol 3-phosphate O-acyltransferase (n-C18:0) (EC 2.3.1.51), encoded by ERR2221264.contigs.RAST.CDS.3007.
- 1-octadec-11-enoyl-sn-glycerol 3-phosphate + cis-octadec-11-enoyl-[acyl-carrier protein] (n-C18:1) -> acyl carrier protein + 1,2-dioctadec-11-enoyl-sn-glycerol 3-phosphate in the cytosol. 1-octadec-7-enoyl-sn-glycerol 3-phosphate O-acyltransferase (n-C18:1) (EC 2.3.1.51), encoded by ERR2221264.contigs.RAST.CDS.3007.
- CTP + H+ + 1,2-dioctadec-11-enoyl-sn-glycerol 3-phosphate -> CDP-1,2-dioctadec-11-enoylglycerol + Diphosphate in the cytosol. CDP-diacylglycerol synthetase (n-C18:1) (EC 2.7.7.41), encoded by ERR2221264.contigs.RAST.CDS.3996.
- CDP-1,2-dioctadec-11-enoylglycerol + L-serine -> CMP + H+ + phosphatidylserine (dioctadec-11-enoyl, n-C18:1) in the cytosol. Phosphatidylserine syntase (n-C18:1) (EC 2.7.8.8), encoded by ERR2221264.contigs.RAST.CDS.4482.
- H+ + phosphatidylserine (dioctadec-11-enoyl, n-C18:1) -> CO2 + phosphatidylethanolamine (dioctadec-11-enoyl, n-C18:1) in the cytosol. Phosphatidylserine decarboxylase (n-C18:1) (EC 4.1.1.65), encoded by ERR2221264.contigs.RAST.CDS.4483.
- sn-Glycero-3-phosphocholine + H2O -> Choline + Glycerol 3-phosphate + H+ in the cytosol. Glycerophosphodiester Phosphodiesterase (Glycerophosphocholine) (EC 3.1.4.2, 3.1.4.46), encoded by ERR2221264.contigs.RAST.CDS.3230 or ERR2221264.contigs.RAST.CDS.251 or ERR2221264.contigs.RAST.CDS.2264 or ERR2221264.contigs.RAST.CDS.3042 or ERR2221264.contigs.RAST.CDS.4407 or ERR2221264.contigs.RAST.CDS.3229.
- sn-Glycero-3-phosphoethanolamine + H2O -> Ethanolamine + Glycerol 3-phosphate + H+ in the cytosol. Glycerophosphodiester phosphodiesterase (Glycerophosphoethanolamine) (EC 3.1.4.46), encoded by ERR2221264.contigs.RAST.CDS.251 or ERR2221264.contigs.RAST.CDS.3230 or ERR2221264.contigs.RAST.CDS.3042 or ERR2221264.contigs.RAST.CDS.2264 or ERR2221264.contigs.RAST.CDS.4407 or ERR2221264.contigs.RAST.CDS.3229.
- Glycerophosphoglycerol + H2O -> Glycerol 3-phosphate + Glycerol + H+ in the cytosol. Glycerophosphodiester phosphodiesterase (Glycerophosphoglycerol) (EC 3.1.4.46), encoded by ERR2221264.contigs.RAST.CDS.3230 or ERR2221264.contigs.RAST.CDS.251 or ERR2221264.contigs.RAST.CDS.4407 or ERR2221264.contigs.RAST.CDS.3229 or ERR2221264.contigs.RAST.CDS.3042 or ERR2221264.contigs.RAST.CDS.2264.

Genes: ERR2221264.contigs.RAST.CDS.680, ERR2221264.contigs.RAST.CDS.3007, ERR2221264.contigs.RAST.CDS.1339, ERR2221264.contigs.RAST.CDS.4235, ERR2221264.contigs.RAST.CDS.4024, ERR2221264.contigs.RAST.CDS.1612, ERR2221264.contigs.RAST.CDS.3996, ERR2221264.contigs.RAST.CDS.5028, ERR2221264.contigs.RAST.CDS.3230, ERR2221264.contigs.RAST.CDS.251, ERR2221264.contigs.RAST.CDS.2264, ERR2221264.contigs.RAST.CDS.3042, ERR2221264.contigs.RAST.CDS.4407, ERR2221264.contigs.RAST.CDS.3229, ERR2221264.contigs.RAST.CDS.4787, ERR2221264.contigs.RAST.CDS.4789, ERR2221264.contigs.RAST.CDS.4483, ERR2221264.contigs.RAST.CDS.4482